Organism: Selaginella moellendorffii
Source: MapMan bin assignment (PLAZA 5.0)

Genes assigned to this bin (1):
- SMO086G0010

MapMan bin: Photosynthesis > photophosphorylation > ATP synthase complex > membrane CF0 subcomplex > subunit b
Identifier: 1.1.9.1.2
Parent bin: Photosynthesis > photophosphorylation > ATP synthase complex > membrane CF0 subcomplex
